Pentose phosphate pathway in Lautropia dentalis

Class: Carbohydrate degradation. Proteins placed by automatic annotation (unreviewed entries).

Sub-pathway: D-ribose 5-phosphate from D-ribulose 5-phosphate (non-oxidative stage)
Step 1 of 1: ribose-5-phosphate isomerase (EC 5.3.1.6). Genes: rpiA (EHV23_02470, A0A426FR45)
  aldehydo-D-ribose 5-phosphate = D-ribulose 5-phosphate [RHEA:14657]

Sub-pathway: D-glyceraldehyde 3-phosphate and beta-D-fructose 6-phosphate from D-ribose 5-phosphate and D-xylulose 5-phosphate (non-oxidative stage)
Step 2 of 3: transaldolase (EC 2.2.1.2). Genes: tal (EHV23_05710, A0A3R8MTJ3)
  D-sedoheptulose 7-phosphate + D-glyceraldehyde 3-phosphate = D-erythrose 4-phosphate + beta-D-fructose 6-phosphate [RHEA:17053]
